Organism: Sulfurospirillum deleyianum DSM 6946. Proteins placed by automatic annotation (unreviewed entries).

Sub-pathway: prephenate from chorismate
Step 1 of 1: chorismate mutase (EC 5.4.99.5); prephenate dehydratase (EC 4.2.1.51). Genes: Sdel_0216 (D1B0D5)
  chorismate = prephenate [RHEA:13897]
  prephenate + H(+) = 3-phenylpyruvate + CO2 + H2O [RHEA:21648]

Pathway: prephenate biosynthesis (metabolic intermediate biosynthesis) in Sulfurospirillum deleyianum DSM 6946.
